A KEGG organism pathway
Organism: Paenibacillus terrae (Prokaryotes > Bacteria > Bacilli > Paenibacillus)
The steps and any description are KEGG's general ones. This genome's genes are matched to them by orthology.

Reaction sequence 1:
(1) UDP => dUDP. dUDP + Thioredoxin disulfide + H2O <=> Thioredoxin + UDP (R02018, EC 1.17.4.1). Catalysed by ribonucleoside-diphosphate reductase alpha chain: HPL003_10055, HPL003_17350; ribonucleoside-diphosphate reductase beta chain: HPL003_10050, nrdF (HPL003_17345).
(2) dUDP <=> dUTP. ATP + dUDP <=> ADP + dUTP (R02331, EC 2.7.4.6). Catalysed by nucleoside-diphosphate kinase: HPL003_23395.
(3) dUTP => dUMP. dUTP + H2O <=> dUMP + Diphosphate (R02100, EC 3.6.1.23). Catalysed by dUTP diphosphatase: HPL003_18425.
(4) dUMP => dTMP. dUMP + 5,10-Methylenetetrahydrofolate <=> Dihydrofolate + dTMP (R02101, EC 2.1.1.45). Catalysed by thymidylate synthase: HPL003_20295.
(5) dTMP => dTDP. ATP + dTMP <=> ADP + dTDP (R02094, EC 2.7.4.9). Catalysed by dTMP kinase: HPL003_07560.
(6) dTDP <=> dTTP. ATP + dTDP <=> ADP + dTTP (R02093, EC 2.7.4.6). Catalysed by nucleoside-diphosphate kinase: HPL003_23395.

Reaction sequence 2:
(1) UMP <=> UDP. ATP + UMP <=> ADP + UDP (R00158, EC 2.7.4.22). Catalysed by uridylate kinase: HPL003_18315.
(2) UDP <=> UTP. ATP + UDP <=> ADP + UTP (R00156, EC 2.7.4.6). Catalysed by nucleoside-diphosphate kinase: HPL003_23395.
(3) UTP => CTP. ATP + UTP + Ammonia <=> ADP + Orthophosphate + CTP (R00571, EC 6.3.4.2). Catalysed by CTP synthase: pyrG (HPL003_08150). Alternatively: ATP + UTP + L-Glutamine + H2O <=> ADP + Orthophosphate + CTP + L-Glutamate (R00573, EC 6.3.4.2). Catalysed by CTP synthase: pyrG.
(4) CTP <=> CDP. ATP + CDP <=> ADP + CTP (R00570, EC 2.7.4.6). Catalysed by nucleoside-diphosphate kinase: HPL003_23395.

Reaction sequence 3:
(1) ADP => dADP. dADP + Thioredoxin disulfide + H2O <=> Thioredoxin + ADP (R02017, EC 1.17.4.1). Catalysed by ribonucleoside-diphosphate reductase alpha chain: HPL003_10055, HPL003_17350; ribonucleoside-diphosphate reductase beta chain: HPL003_10050, nrdF.
(2) dADP => dATP. ATP + dADP <=> ADP + dATP (R01137, EC 2.7.4.6). Catalysed by nucleoside-diphosphate kinase: HPL003_23395.
(3) New starting compound: GDP => dGDP. dGDP + Thioredoxin disulfide + H2O <=> GDP + Thioredoxin (R02019, EC 1.17.4.1). Catalysed by ribonucleoside-diphosphate reductase alpha chain: HPL003_10055, HPL003_17350; ribonucleoside-diphosphate reductase beta chain: HPL003_10050, nrdF.
(4) dGDP => dGTP. ATP + dGDP <=> ADP + dGTP (R01857, EC 2.7.4.6). Catalysed by nucleoside-diphosphate kinase: HPL003_23395.
(5) New starting compound: CDP => dCDP. dCDP + Thioredoxin disulfide + H2O <=> Thioredoxin + CDP (R02024, EC 1.17.4.1). Catalysed by ribonucleoside-diphosphate reductase alpha chain: HPL003_10055, HPL003_17350; ribonucleoside-diphosphate reductase beta chain: HPL003_10050, nrdF.
(6) dCDP <=> dCTP. ATP + dCDP <=> ADP + dCTP (R02326, EC 2.7.4.6). Catalysed by nucleoside-diphosphate kinase: HPL003_23395.
(7) New starting compound: UDP => dUDP. Reaction R02018 (HPL003_10055, HPL003_17350, HPL003_10050, nrdF), as in step 1 of reaction sequence 1.
(8) dUDP <=> dUTP. Reaction R02331 (HPL003_23395), as in step 2 of reaction sequence 1.

Reaction sequence 4:
(1) L-Glutamine => Carbamoyl phosphate. 2 ATP + L-Glutamine + HCO3- + H2O <=> 2 ADP + Orthophosphate + L-Glutamate + Carbamoyl phosphate (R00575, EC 6.3.5.5). Catalysed by carbamoyl-phosphate synthase large subunit: HPL003_25055; carbamoyl-phosphate synthase small subunit: HPL003_25060.
(2) Carbamoyl phosphate => N-Carbamoyl-L-aspartate. Carbamoyl phosphate + L-Aspartate <=> Orthophosphate + N-Carbamoyl-L-aspartate (R01397, EC 2.1.3.2). Catalysed by aspartate carbamoyltransferase catalytic subunit: HPL003_25070.
(3) N-Carbamoyl-L-aspartate <=> (S)-Dihydroorotate. (S)-Dihydroorotate + H2O <=> N-Carbamoyl-L-aspartate (R01993, EC 3.5.2.3). Catalysed by dihydroorotase: HPL003_25065.
(4) (S)-Dihydroorotate <=> Orotate. (S)-Dihydroorotate + Quinone <=> Orotate + Hydroquinone (R01868, EC 1.3.5.2). Catalysed by dihydroorotate dehydrogenase: HPL003_17080. Alternatively: (S)-Dihydroorotate + NAD+ <=> Orotate + H+ + NADH (R01869, EC 1.3.1.14). Catalysed by dihydroorotate dehydrogenase electron transfer subunit: HPL003_06640; dihydroorotate dehydrogenase (NAD+) catalytic subunit: HPL003_06635.
(5) Orotate + 5-Phospho-alpha-D-ribose 1-diphosphate <=> Orotidine 5'-phosphate. Orotidine 5'-phosphate + Diphosphate <=> Orotate + 5-Phospho-alpha-D-ribose 1-diphosphate (R01870, EC 2.4.2.10). Catalysed by orotate phosphoribosyltransferase: HPL003_25045.
(6) Orotidine 5'-phosphate => UMP. Orotidine 5'-phosphate <=> UMP + CO2 (R00965, EC 4.1.1.23). Catalysed by orotidine-5'-phosphate decarboxylase: HPL003_25050.

Further reactions:
- (Z)-3-Ureidoacrylate peracid => (Z)-3-Peroxyaminoacrylate. (Z)-3-Ureidoacrylate peracid + H2O <=> (Z)-3-Peroxyaminoacrylate + Carbamate (R09947, EC 3.5.1.110). Catalysed by ureidoacrylate peracid hydrolase: HPL003_22110.
- Uracil => UMP. UMP + Diphosphate <=> Uracil + 5-Phospho-alpha-D-ribose 1-diphosphate (R00966, EC 2.4.2.9). Catalysed by uracil phosphoribosyltransferase: HPL003_04805; pyrimidine operon attenuation protein / uracil phosphoribosyltransferase: HPL003_25075.
- UMP => Uridine. UMP + H2O <=> Uridine + Orthophosphate (R00963, EC 3.1.3.5, 3.1.3.-). Catalysed by 5'-nucleotidase: HPL003_16025; pyrimidine 5'-nucleotidase: HPL003_15230; 5'-nucleotidase / UDP-sugar diphosphatase: HPL003_13655.
- Uridine => UMP. ATP + Uridine <=> ADP + UMP (R00964, EC 2.7.1.48). Catalysed by uridine kinase: HPL003_08810.
- Uridine => UMP. UTP + Uridine <=> UDP + UMP (R00967). Catalysed by uridine kinase: HPL003_08810.
- Uridine => UMP. GTP + Uridine <=> GDP + UMP (R00968, EC 2.7.1.48). Catalysed by uridine kinase: HPL003_08810.
- Uridine => UMP. ITP + Uridine <=> IDP + UMP (R00970). Catalysed by uridine kinase: HPL003_08810.
- Uridine <=> Uracil. Uridine + Orthophosphate <=> Uracil + alpha-D-Ribose 1-phosphate (R01876, EC 2.4.2.2). Catalysed by pyrimidine-nucleoside phosphorylase: HPL003_03235; purine/pyrimidine-nucleoside phosphorylase: HPL003_14750.
- Uridine => UMP. dGTP + Uridine <=> dGDP + UMP (R01880). Catalysed by uridine kinase: HPL003_08810.
- Uridine => UMP. dTTP + Uridine <=> dTDP + UMP (R02097). Catalysed by uridine kinase: HPL003_08810.
- Uridine => UMP. dCTP + Uridine <=> dCDP + UMP (R02327). Catalysed by uridine kinase: HPL003_08810.
- Uridine => UMP. dUTP + Uridine <=> dUDP + UMP (R02332). Catalysed by uridine kinase: HPL003_08810.
- dUMP => dUDP. ATP + dUMP <=> ADP + dUDP (R02098, EC 2.7.4.9). Catalysed by dTMP kinase: HPL003_07560.
- dUMP => Deoxyuridine. dUMP + H2O <=> Deoxyuridine + Orthophosphate (R02102, EC 3.1.3.5, 3.1.3.-). Catalysed by 5'-nucleotidase: HPL003_16025; pyrimidine 5'-nucleotidase: HPL003_15230; 5'-nucleotidase / UDP-sugar diphosphatase: HPL003_13655.
- Deoxyuridine => dUMP. ATP + Deoxyuridine <=> ADP + dUMP (R02099, EC 2.7.1.21). Catalysed by thymidine kinase: HPL003_23840.
- Deoxyuridine <=> Uracil. Deoxyuridine + Orthophosphate <=> Uracil + 2-Deoxy-D-ribose 1-phosphate (R02484, EC 2.4.2.2). Catalysed by pyrimidine-nucleoside phosphorylase: HPL003_03235.
- dTMP => Thymidine. dTMP + H2O <=> Thymidine + Orthophosphate (R01569, EC 3.1.3.5, 3.1.3.-). Catalysed by 5'-nucleotidase: HPL003_16025; pyrimidine 5'-nucleotidase: HPL003_15230; 5'-nucleotidase / UDP-sugar diphosphatase: HPL003_13655.
- Thymidine => dTMP. ATP + Thymidine <=> ADP + dTMP (R01567, EC 2.7.1.21). Catalysed by thymidine kinase: HPL003_23840.
- Thymidine <=> Thymine + 2-Deoxy-D-ribose 1-phosphate. Thymidine + Orthophosphate <=> Thymine + 2-Deoxy-D-ribose 1-phosphate (R01570, EC 2.4.2.2). Catalysed by pyrimidine-nucleoside phosphorylase: HPL003_03235; purine/pyrimidine-nucleoside phosphorylase: HPL003_14750.
- dTTP => dTMP. dTTP + H2O <=> dTMP + Diphosphate (R11323, EC 3.6.1.-). Catalysed by nucleoside triphosphate pyrophosphatase: HPL003_00105.
- Ureidoacrylate => Aminoacrylate + Carbamate. Ureidoacrylate + H2O <=> Aminoacrylate + Carbamate (R09980, EC 3.5.1.110). Catalysed by ureidoacrylate peracid hydrolase: HPL003_22110.
- UTP => UMP. UTP + H2O <=> UMP + Diphosphate (R00662, EC 3.6.1.-). Catalysed by nucleoside triphosphate pyrophosphatase: HPL003_00105.
- UTP => dUTP. UTP + Formate <=> dUTP + CO2 + H2O (R11635, EC 1.1.98.6). Catalysed by ribonucleoside-triphosphate reductase (formate): HPL003_05380.
- CTP => CMP. CTP + H2O <=> CMP + Diphosphate (R00515, EC 3.6.1.-). Catalysed by nucleoside triphosphate pyrophosphatase: HPL003_00105.
- Cytosine => Uracil. Cytosine + H2O <=> Uracil + Ammonia (R00974, EC 3.5.4.1). Catalysed by cytosine/creatinine deaminase: HPL003_22070.
- Cytosine <=> Cytidine. Cytidine + Orthophosphate <=> Cytosine + alpha-D-Ribose 1-phosphate (R02296, EC 2.4.2.2). Catalysed by pyrimidine-nucleoside phosphorylase: HPL003_03235; purine/pyrimidine-nucleoside phosphorylase: HPL003_14750.
- Cytidine => CMP. ATP + Cytidine <=> ADP + CMP (R00513, EC 2.7.1.48). Catalysed by uridine kinase: HPL003_08810.
- CMP => Cytidine. CMP + H2O <=> Cytidine + Orthophosphate (R00511, EC 3.1.3.5, 3.1.3.-). Catalysed by 5'-nucleotidase: HPL003_16025; pyrimidine 5'-nucleotidase: HPL003_15230; 5'-nucleotidase / UDP-sugar diphosphatase: HPL003_13655.
- Cytidine => CMP. UTP + Cytidine <=> UDP + CMP (R00516). Catalysed by uridine kinase: HPL003_08810.
- CMP <=> CDP. ATP + CMP <=> ADP + CDP (R00512, EC 2.7.4.25). Catalysed by CMP/dCMP kinase: HPL003_23520.
- dCMP => dUMP. dCMP + H2O <=> dUMP + Ammonia (R01663, EC 3.5.4.12). Catalysed by dCMP deaminase: HPL003_25700.
- dCMP => Deoxycytidine. dCMP + H2O <=> Deoxycytidine + Orthophosphate (R01664, EC 3.1.3.5, 3.1.3.-). Catalysed by 5'-nucleotidase: HPL003_16025; pyrimidine 5'-nucleotidase: HPL003_15230; 5'-nucleotidase / UDP-sugar diphosphatase: HPL003_13655.
- Deoxycytidine => dCMP. ATP + Deoxycytidine <=> ADP + dCMP (R01666, EC 2.7.1.74). Catalysed by deoxyadenosine/deoxycytidine kinase: HPL003_12345.
- dCMP <=> dCDP. ATP + dCMP <=> ADP + dCDP (R01665, EC 2.7.4.25). Catalysed by CMP/dCMP kinase: HPL003_23520.
- 2'-Deoxy-5-hydroxymethylcytidine-5'-diphosphate => 2'-Deoxy-5-hydroxymethylcytidine-5'-triphosphate. 2'-Deoxy-5-hydroxymethylcytidine-5'-diphosphate + ATP <=> 2'-Deoxy-5-hydroxymethylcytidine-5'-triphosphate + ADP (R00139, EC 2.7.4.6). Catalysed by nucleoside-diphosphate kinase: HPL003_23395.
- Deoxycytidine => Deoxyuridine. Deoxycytidine + H2O <=> Deoxyuridine + Ammonia (R02485, EC 3.5.4.5). Catalysed by cytidine deaminase: HPL003_03255.
- Cytidine => CMP. GTP + Cytidine <=> GDP + CMP (R00517, EC 2.7.1.48). Catalysed by uridine kinase: HPL003_08810.
- Cytidine => CMP. dATP + Cytidine <=> dADP + CMP (R01548). Catalysed by uridine kinase: HPL003_08810.
- Cytidine => Uridine. Cytidine + H2O <=> Uridine + Ammonia (R01878, EC 3.5.4.5). Catalysed by cytidine deaminase: HPL003_03255.
- Cytidine => CMP. dGTP + Cytidine <=> dGDP + CMP (R02091). Catalysed by uridine kinase: HPL003_08810.
- Cytidine => CMP. dCTP + Cytidine <=> dCDP + CMP (R02371). Catalysed by uridine kinase: HPL003_08810.
- Cytidine => CMP. dUTP + Cytidine <=> dUDP + CMP (R02372). Catalysed by uridine kinase: HPL003_08810.
- CTP => dCTP. CTP + Formate <=> dCTP + CO2 + H2O (R11636, EC 1.1.98.6). Catalysed by ribonucleoside-triphosphate reductase (formate): HPL003_05380.
- 5-Methylcytosine => Thymine. 5-Methylcytosine + H2O <=> Thymine + Ammonia (R01411, EC 3.5.4.1). Catalysed by cytosine/creatinine deaminase: HPL003_22070.
- 2',3'-Cyclic UMP => 3'-UMP. 2',3'-Cyclic UMP + H2O <=> 3'-UMP (R03538, EC 3.1.4.16). Catalysed by 2',3'-cyclic-nucleotide 2'-phosphodiesterase / 3'-nucleotidase: HPL003_09795, HPL003_03175; 2',3'-cyclic-nucleotide 2'-phosphodiesterase: HPL003_18545.
- 3'-UMP => Uridine. 3'-UMP + H2O <=> Uridine + Orthophosphate (R01877, EC 3.1.3.6). Catalysed by 2',3'-cyclic-nucleotide 2'-phosphodiesterase / 3'-nucleotidase: HPL003_09795, HPL003_03175.
- 2',3'-Cyclic CMP => 3'-CMP. 2',3'-Cyclic CMP + H2O <=> 3'-CMP (R03929, EC 3.1.4.16). Catalysed by 2',3'-cyclic-nucleotide 2'-phosphodiesterase / 3'-nucleotidase: HPL003_09795, HPL003_03175; 2',3'-cyclic-nucleotide 2'-phosphodiesterase: HPL003_18545.
- 3'-CMP => Cytidine. 3'-CMP + H2O <=> Cytidine + Orthophosphate (R02370, EC 3.1.3.6). Catalysed by 2',3'-cyclic-nucleotide 2'-phosphodiesterase / 3'-nucleotidase: HPL003_09795, HPL003_03175.

Name of this pathway: Pyrimidine metabolism - Paenibacillus terrae
KEGG pathway pta00240
Class: Metabolism > Nucleotide metabolism

Modules complete in this genome:
- Pyrimidine ribonucleotide biosynthesis, UMP => UDP/UTP,CDP/CTP (M00052)
- Deoxyribonucleotide biosynthesis, ADP/GDP/CDP/UDP => dATP/dGTP/dCTP/dUTP (M00053)
- Pyrimidine deoxyribonucleotide biosynthesis, UDP => dTTP (M00938)
